Organism: Sphingopyxis italica. Proteins placed by automatic annotation (unreviewed entries).

Sub-pathway: pyridoxal 5'-phosphate from pyridoxine 5'-phosphate
Step 1 of 1: pyridoxal 5'-phosphate synthase (EC 1.4.3.5). Genes: pdxH (GGR90_002513, A0A7X6B9I5)
  pyridoxine 5'-phosphate + O2 = pyridoxal 5'-phosphate + H2O2 [RHEA:15149]
  pyridoxamine 5'-phosphate + O2 + H2O = pyridoxal 5'-phosphate + H2O2 + NH4(+) [RHEA:15817]

Pathway: pyridoxal 5'-phosphate salvage (cofactor metabolism) in Sphingopyxis italica.
